Selenocysteinyl-tRNA(Sec) biosynthesis in Streptomyces fungicidicus

Class: Aminoacyl-tRNA biosynthesis. Proteins placed by automatic annotation (unreviewed entries).

Sub-pathway: L-seryl-tRNA(Sec) from L-serine and tRNA(Sec)
Step 1 of 1: serine--tRNA ligase (EC 6.1.1.11). Genes: serS (CNQ36_17130, A0A494V247)
  tRNA(Sec) + L-serine + ATP = L-seryl-tRNA(Sec) + AMP + diphosphate + H(+) [RHEA:42580]
  tRNA(Ser) + L-serine + ATP = L-seryl-tRNA(Ser) + AMP + diphosphate + H(+) [RHEA:12292]
